Coenzyme metabolism > molybdenum cofactor biosynthesis > molybdopterin biosynthesis > molybdopterin synthase complex
Salvia bowleyana, MapMan bin assignment (PLAZA 5.0)

Identifier: 7.1.2.2
Parent bin: Coenzyme metabolism > molybdenum cofactor biosynthesis > molybdopterin biosynthesis
Child terms with annotated genes: Coenzyme metabolism > molybdenum cofactor biosynthesis > molybdopterin biosynthesis > molybdopterin synthase complex > catalytic component CNX6 (1); Coenzyme metabolism > molybdenum cofactor biosynthesis > molybdopterin biosynthesis > molybdopterin synthase complex > sulfur carrier component CNX7 (1)

Coenzyme metabolism > molybdenum cofactor biosynthesis > molybdopterin biosynthesis > molybdopterin synthase complex > catalytic component CNX6 (1):
- SalBow3G0539

Coenzyme metabolism > molybdenum cofactor biosynthesis > molybdopterin biosynthesis > molybdopterin synthase complex > sulfur carrier component CNX7 (1):
SalBow7G0612
